Pathway: Cobalamin transport and metabolism - Candidatus Methylopumilus planktonicus
KEGG pathway mbat04980
Organism: Candidatus Methylopumilus planktonicus (Prokaryotes > Bacteria > Betaproteobacteria > Methylopumilus)
Genes are placed on KEGG's reference pathway by orthology. The organism may not use every step.
Class: Organismal Systems > Digestive system

[Interactions and regulation (reference wiring, genes placed by orthology)]
  yvqK activates Cob(II)alamin by binding.

[Genes]
  yvqK (BN1208_1102): Cob(I)yrinic acid a,c-diamide adenosyltransferase [K00798; EC 2.5.1.17]
  metH (BN1208_1333): homocysteine-N5-methyltetrahydrofolate transmethylase, B12-dependent [K00548; EC 2.1.1.13]
